# DNA replication - Vespula pensylvanica (western yellowjacket)
KEGG pathway vps03030
Organism: Vespula pensylvanica (western yellowjacket) (Eukaryotes > Animals > Insects > Hymenoptera)
Projected from a reference pathway through KEGG orthologs, so not all of it need apply to this organism.
Class: Genetic Information Processing > Replication and repair

A complex network of interacting proteins and enzymes is required for DNA replication. Generally, DNA replication follows a multistep enzymatic pathway. At the DNA replication fork, a DNA helicase (DnaB or MCM complex) precedes the DNA synthetic machinery and unwinds the duplex parental DNA in cooperation with the SSB or RPA. On the leading strand, replication occurs continuously in a 5 to 3 direction, whereas on the lagging strand, DNA replication occurs discontinuously by synthesis and joining of short Okazaki fragments. In prokaryotes, the leading strand replication apparatus consists of a DNA polymerase (pol III core), a sliding clamp (beta), and a clamp loader (gamma delta complex). The DNA primase (DnaG) is needed to form RNA primers. Normally, during replication of the lagging-strand DNA template, an RNA primer is removed either by an RNase H or by the 5 to 3 exonuclease activity of DNA pol I, and the DNA ligase joins the Okazaki fragments. In eukaryotes, three DNA polymerases (alpha, delta, and epsilon) have been identified. DNA primase forms a permanent complex with DNA polymerase alpha. PCNA and RFC function as a clamp and a clamp loader. FEN 1 and RNase H1 remove the RNA from the Okazaki fragments and DNA ligase I joins the DNA.

Genes:
* 122626929: DNA polymerase alpha catalytic subunit-like isoform X1 [K02320; EC 2.7.7.7]
* 122627844: ribonuclease H2 subunit A [K10743; EC 3.1.26.4]
* Mcm3 (122628272): DNA replication licensing factor Mcm3 [K02541; EC 5.6.2.3]
* 122628427: replication protein A 32 kDa subunit-like isoform X1 [K10739]
* Mcm7 (122628428): DNA replication licensing factor Mcm7 [K02210; EC 5.6.2.3]
* 122628435: ribonuclease H2 subunit B [K10744]
* Chrac-14 (122628455): DNA polymerase epsilon subunit 3 [K02326; EC 2.7.7.7]
* 122628568: replication protein A 32 kDa subunit-like [K10739]
* 122629086: DNA polymerase delta subunit 2-like isoform X1 [K02328]
* DNApol-alpha180 (122629300): DNA polymerase alpha catalytic subunit isoform X1 [K02320; EC 2.7.7.7]
* RfC38 (122629340): replication factor C subunit 3 [K10756]
* DNApol-epsilon255 (122629935): DNA polymerase epsilon catalytic subunit 1 [K02324; EC 2.7.7.7]
* DNApol-epsilon58 (122630100): DNA polymerase epsilon subunit 2 [K02325; EC 2.7.7.7]
* RfC3 (122630456): replication factor C subunit 5 isoform X1 [K10756]
* 122630494: DNA polymerase delta subunit 2-like [K02328]
* DNAlig1 (122630508): DNA ligase 1 isoform X1 [K10747; EC 6.5.1.1, 6.5.1.6, 6.5.1.7]
* Mcm5 (122630532): DNA replication licensing factor Mcm5 [K02209; EC 5.6.2.3]
* PolE4 (122630689): DNA polymerase epsilon subunit 4 [K03506; EC 2.7.7.7]
* 122630694: DNA primase large subunit-like [K02685]
* 122631143: DNA primase small subunit-like [K02684; EC 2.7.7.102]
* DNApol-alpha50 (122631341): DNA primase small subunit [K02684; EC 2.7.7.102]
* 122632440: DNA primase large subunit-like [K02685]
* DNApol-alpha73 (122632571): DNA polymerase alpha subunit B isoform X1 [K02321]
* 122632938: uncharacterized protein LOC122632938 [K10740]
* RfC4 (122633086): replication factor C subunit 2 isoform X1 [K10755]
* Mcm2 (122633154): DNA replication licensing factor Mcm2 [K02540; EC 5.6.2.3]
* 122633384: DNA primase large subunit-like isoform X1 [K02685]
* PCNA (122633499): proliferating cell nuclear antigen [K04802]
* RpA-70 (122633728): replication protein A 70 kDa DNA-binding subunit [K07466]
* Mcm6 (122633987): DNA replication licensing factor Mcm6 [K02542; EC 5.6.2.3]
* dpa (122634115): DNA replication licensing factor MCM4 [K02212; EC 5.6.2.3]
* 122634423: DNA polymerase delta subunit 3-like [K03504]
* 122634839: replication factor C subunit 4 [K10755]
* mtSSB (122635615): single-stranded DNA-binding protein, mitochondrial [K03111]
* DNApol-delta (122635684): DNA polymerase delta catalytic subunit isoform X1 [K02327; EC 2.7.7.7]
* 122636326: ribonuclease H2 subunit C [K10745]
* Fen1 (122636631): flap endonuclease 1 [K04799; EC 3.1.-.-]
* Dna2 (122637152): DNA replication ATP-dependent helicase/nuclease DNA2 [K10742; EC 5.6.2.3, 3.1.-.-]
* Gnf1 (122637369): replication factor C subunit 1 isoform X1 [K10754]
